Riboflavin metabolism - Gallus gallus (chicken)
KEGG pathway gga00740
Organism: Gallus gallus (chicken) (Eukaryotes > Animals > Birds > Galliformes)
Genes are placed on KEGG's reference pathway by orthology. The organism may not use every step.
Class: Metabolism > Metabolism of cofactors and vitamins

Reactions:
  Riboflavin => FMN. ATP + Riboflavin <=> ADP + FMN (R00549, EC 2.7.1.26). Catalysed by riboflavin kinase: RFKL (431449), RFK (427259).
  FMN => FAD. ATP + FMN <=> Diphosphate + FAD (R00161, EC 2.7.7.2). Catalysed by FAD synthetase: FLAD1 (100857898).
  FMN => Riboflavin. FMN + H2O <=> Riboflavin + Orthophosphate (R00548, EC 3.1.3.2). Catalysed by tartrate-resistant acid phosphatase type 5: ACP5 (107057619); low molecular weight phosphotyrosine protein phosphatase: ACP1 (421909); lysosomal acid phosphatase: ACP2 (428864).
  FAD => FMN. FAD + H2O <=> AMP + FMN (R00160, EC 3.6.1.9). Catalysed by ectonucleotide pyrophosphatase/phosphodiesterase family member 1/3: ENPP1 (426929), ENPP3 (426928).
